One subsystem of panAsp_v1 (panAsp-GEM), a genome-scale metabolic model of Aspergillus oryzae: 6 reactions and 3 genes.

- D-glucose [cytoplasm] + FAD [mitochondrion] => D-glucono-1,5-lactone [cytoplasm] + FADH2 [mitochondrion]. Glucose dehydrogenase (EC 1.1.99.10), no gene assigned.
- beta-D-glucose + oxygen <=> D-glucono-1,5-lactone + hydrogen peroxide in the cytoplasm. Glucose oxidase (EC 1.1.3.4), encoded by AO090103000214;AO090005000449.
- D-glucono-1,5-lactone + H2O => D-gluconate in the cytoplasm. Gluconolactonase (EC 3.1.1.17), encoded by AO090701000487 or AO090124000002.
- beta-D-glucose + oxygen <=> D-glucono-1,5-lactone + hydrogen peroxide in the extracellular. Glucose oxidase (EC 1.1.3.4), encoded by AO090103000214;AO090005000449.
- D-glucono-1,5-lactone + H2O => D-gluconate in the extracellular. Gluconolactonase (EC 3.1.1.17), encoded by AO090701000487 or AO090124000002.
- D-galactono-1,4-lactone + H2O <=> D-galactonate in the cytoplasm. 1,4-lactonase (EC 3.1.1.25), no gene assigned.

Subsystem: Gluconic acid/Gluconate metabolism